Organism: Erigeron canadensis
Source: MapMan bin assignment (PLAZA 5.0)

Genes assigned to this bin (2):
- ECA233G3016
- ECA246G1797

MapMan bin: Cell wall organisation > pectin > modification and degradation > polygalacturonase activities > non-catalytic polygalacturonase regulator
Identifier: 21.3.5.1.4
Parent bin: Cell wall organisation > pectin > modification and degradation > polygalacturonase activities
